Pathway: Chlorocyclohexane and chlorobenzene degradation - Cellulomonas shaoxiangyii
KEGG pathway celz00361
Organism: Cellulomonas shaoxiangyii (Prokaryotes > Bacteria > Actinomycetota > Cellulomonas)
The steps and any description are KEGG's general ones. This genome's genes are matched to them by orthology.
Class: Metabolism > Xenobiotics biodegradation and metabolism

[Reactions]
- Chloroacetic acid => Glycolate. Chloroacetic acid + H2O <=> Glycolate + Hydrochloric acid (R05287, EC 3.8.1.2, 3.8.1.3). Catalysed by 2-haloacid dehalogenase: E5225_15900; haloacetate dehalogenase: E5225_15255.
- 4-Chlorocatechol => 5-Chloro-2-hydroxymuconic semialdehyde. 4-Chlorocatechol + Oxygen <=> 5-Chloro-2-hydroxymuconic semialdehyde (R05406, EC 1.13.11.2). Catalysed by catechol 2,3-dioxygenase: E5225_06315.
